# Fatty acid degradation - Pollutimonas thiosulfatoxidans
KEGG pathway pus00071
Organism: Pollutimonas thiosulfatoxidans (Prokaryotes > Bacteria > Betaproteobacteria > Pollutimonas)
Projected from a reference pathway through KEGG orthologs, so not all of it need apply to this organism.
Only part of this genome's gene assignments is listed here.
Class: Metabolism > Lipid metabolism

[beta-Oxidation (module M00087, complete in this genome)]
(1) Palmitoyl-CoA => trans-Hexadec-2-enoyl-CoA. Palmitoyl-CoA + FAD <=> trans-Hexadec-2-enoyl-CoA + FADH2 (R01279, EC 1.3.8.7, 1.3.99.-). Catalysed by acyl-CoA dehydrogenase: CKA81_01725; acyl-CoA dehydrogenase: fadE (CKA81_09565).
(2) trans-Hexadec-2-enoyl-CoA <=> (S)-3-Hydroxyhexadecanoyl-CoA. (S)-3-Hydroxyhexadecanoyl-CoA <=> trans-Hexadec-2-enoyl-CoA + H2O (R04738, EC 4.2.1.17). Catalysed by enoyl-CoA hydratase: CKA81_11410; 3-hydroxyacyl-CoA dehydrogenase / enoyl-CoA hydratase / 3-hydroxybutyryl-CoA epimerase: CKA81_14630.
(3) (S)-3-Hydroxyhexadecanoyl-CoA <=> 3-Oxopalmitoyl-CoA. (S)-3-Hydroxyhexadecanoyl-CoA + NAD+ <=> 3-Oxopalmitoyl-CoA + NADH + H+ (R04737, EC 1.1.1.35). Catalysed by 3-hydroxyacyl-CoA dehydrogenase / enoyl-CoA hydratase / 3-hydroxybutyryl-CoA epimerase: CKA81_14630.
(4) 3-Oxopalmitoyl-CoA <=> Tetradecanoyl-CoA + Acetyl-CoA. Reaction R03991.
(5) Tetradecanoyl-CoA => trans-Tetradec-2-enoyl-CoA. Tetradecanoyl-CoA + FAD <=> trans-Tetradec-2-enoyl-CoA + FADH2 (R03990, EC 1.3.8.7, 1.3.99.-). Catalysed by acyl-CoA dehydrogenase: CKA81_01725; acyl-CoA dehydrogenase: fadE.
(6) trans-Tetradec-2-enoyl-CoA <=> (S)-3-Hydroxytetradecanoyl-CoA. (S)-3-Hydroxytetradecanoyl-CoA <=> trans-Tetradec-2-enoyl-CoA + H2O (R04740, EC 4.2.1.17). Catalysed by enoyl-CoA hydratase: CKA81_11410; 3-hydroxyacyl-CoA dehydrogenase / enoyl-CoA hydratase / 3-hydroxybutyryl-CoA epimerase: CKA81_14630.
(7) (S)-3-Hydroxytetradecanoyl-CoA <=> 3-Oxotetradecanoyl-CoA. (S)-3-Hydroxytetradecanoyl-CoA + NAD+ <=> 3-Oxotetradecanoyl-CoA + NADH (R04739, EC 1.1.1.35). Catalysed by 3-hydroxyacyl-CoA dehydrogenase / enoyl-CoA hydratase / 3-hydroxybutyryl-CoA epimerase: CKA81_14630.
(8) 3-Oxotetradecanoyl-CoA <=> Lauroyl-CoA + Acetyl-CoA. Reaction R03858.
(9) Lauroyl-CoA => 2-trans-Dodecenoyl-CoA. Lauroyl-CoA + FAD <=> 2-trans-Dodecenoyl-CoA + FADH2 (R03857, EC 1.3.8.7, 1.3.99.-). Catalysed by acyl-CoA dehydrogenase: CKA81_01725; acyl-CoA dehydrogenase: fadE.
(10) 2-trans-Dodecenoyl-CoA <=> (S)-3-Hydroxydodecanoyl-CoA. (S)-3-Hydroxydodecanoyl-CoA <=> 2-trans-Dodecenoyl-CoA + H2O (R04170, EC 4.2.1.17). Catalysed by enoyl-CoA hydratase: CKA81_11410; 3-hydroxyacyl-CoA dehydrogenase / enoyl-CoA hydratase / 3-hydroxybutyryl-CoA epimerase: CKA81_14630.
(11) (S)-3-Hydroxydodecanoyl-CoA <=> 3-Oxododecanoyl-CoA. (S)-3-Hydroxydodecanoyl-CoA + NAD+ <=> 3-Oxododecanoyl-CoA + NADH + H+ (R04741, EC 1.1.1.35). Catalysed by 3-hydroxyacyl-CoA dehydrogenase / enoyl-CoA hydratase / 3-hydroxybutyryl-CoA epimerase: CKA81_14630.
(12) 3-Oxododecanoyl-CoA <=> Decanoyl-CoA + Acetyl-CoA. Reaction R04742.
(13) Decanoyl-CoA => trans-Dec-2-enoyl-CoA. Decanoyl-CoA + FAD <=> trans-Dec-2-enoyl-CoA + FADH2 (R04754, EC 1.3.8.7, 1.3.99.-). Catalysed by acyl-CoA dehydrogenase: CKA81_01725; acyl-CoA dehydrogenase: fadE.
(14) trans-Dec-2-enoyl-CoA <=> (S)-Hydroxydecanoyl-CoA. (S)-Hydroxydecanoyl-CoA <=> trans-Dec-2-enoyl-CoA + H2O (R04744, EC 4.2.1.17). Catalysed by enoyl-CoA hydratase: CKA81_11410; 3-hydroxyacyl-CoA dehydrogenase / enoyl-CoA hydratase / 3-hydroxybutyryl-CoA epimerase: CKA81_14630.
(15) (S)-Hydroxydecanoyl-CoA <=> 3-Oxodecanoyl-CoA. Reaction R04743.
(16) 3-Oxodecanoyl-CoA <=> Octanoyl-CoA + Acetyl-CoA. Reaction R03778.
(17) Octanoyl-CoA => trans-Oct-2-enoyl-CoA. Octanoyl-CoA + FAD <=> trans-Oct-2-enoyl-CoA + FADH2 (R03777, EC 1.3.8.7, 1.3.99.-). Catalysed by acyl-CoA dehydrogenase: CKA81_01725; acyl-CoA dehydrogenase: fadE.
(18) trans-Oct-2-enoyl-CoA <=> (S)-3-Hydroxyoctanoyl-CoA. (S)-3-Hydroxyoctanoyl-CoA <=> trans-Oct-2-enoyl-CoA + H2O (R04746, EC 4.2.1.17). Catalysed by enoyl-CoA hydratase: CKA81_11410; 3-hydroxyacyl-CoA dehydrogenase / enoyl-CoA hydratase / 3-hydroxybutyryl-CoA epimerase: CKA81_14630.
(19) (S)-3-Hydroxyoctanoyl-CoA <=> 3-Oxooctanoyl-CoA. (S)-3-Hydroxyoctanoyl-CoA + NAD+ <=> 3-Oxooctanoyl-CoA + NADH + H+ (R04745, EC 1.1.1.35). Catalysed by 3-hydroxyacyl-CoA dehydrogenase / enoyl-CoA hydratase / 3-hydroxybutyryl-CoA epimerase: CKA81_14630.
(20) 3-Oxooctanoyl-CoA <=> Hexanoyl-CoA + Acetyl-CoA. Reaction R04747.
(21) Hexanoyl-CoA => trans-Hex-2-enoyl-CoA. Hexanoyl-CoA + FAD <=> trans-Hex-2-enoyl-CoA + FADH2 (R04751, EC 1.3.8.7, 1.3.99.-). Catalysed by acyl-CoA dehydrogenase: CKA81_01725; acyl-CoA dehydrogenase: fadE.
(22) trans-Hex-2-enoyl-CoA <=> (S)-Hydroxyhexanoyl-CoA. (S)-Hydroxyhexanoyl-CoA <=> trans-Hex-2-enoyl-CoA + H2O (R04749, EC 4.2.1.17). Catalysed by enoyl-CoA hydratase: CKA81_11410; 3-hydroxyacyl-CoA dehydrogenase / enoyl-CoA hydratase / 3-hydroxybutyryl-CoA epimerase: CKA81_14630.
(23) (S)-Hydroxyhexanoyl-CoA <=> 3-Oxohexanoyl-CoA. (S)-Hydroxyhexanoyl-CoA + NAD+ <=> 3-Oxohexanoyl-CoA + NADH + H+ (R04748, EC 1.1.1.35). Catalysed by 3-hydroxyacyl-CoA dehydrogenase / enoyl-CoA hydratase / 3-hydroxybutyryl-CoA epimerase: CKA81_14630.
(24) 3-Oxohexanoyl-CoA <=> Butanoyl-CoA + Acetyl-CoA. Acetyl-CoA + Butanoyl-CoA <=> CoA + 3-Oxohexanoyl-CoA (R01177, EC 2.3.1.9). Catalysed by acetyl-CoA C-acetyltransferase: CKA81_00350, CKA81_06275, CKA81_09240, CKA81_12795, CKA81_14145, CKA81_14635.
(25) Butanoyl-CoA => Crotonoyl-CoA. Butanoyl-CoA + FAD <=> FADH2 + Crotonoyl-CoA (R01175, EC 1.3.8.7, 1.3.99.-). Catalysed by acyl-CoA dehydrogenase: CKA81_01725; acyl-CoA dehydrogenase: fadE.
(26) Crotonoyl-CoA <=> (S)-3-Hydroxybutanoyl-CoA. (S)-3-Hydroxybutanoyl-CoA <=> Crotonoyl-CoA + H2O (R03026, EC 4.2.1.17). Catalysed by enoyl-CoA hydratase: CKA81_11410; 3-hydroxyacyl-CoA dehydrogenase / enoyl-CoA hydratase / 3-hydroxybutyryl-CoA epimerase: CKA81_14630.
(27) (S)-3-Hydroxybutanoyl-CoA <=> Acetoacetyl-CoA. (S)-3-Hydroxybutanoyl-CoA + NAD+ <=> Acetoacetyl-CoA + NADH + H+ (R01975, EC 1.1.1.35). Catalysed by 3-hydroxyacyl-CoA dehydrogenase / enoyl-CoA hydratase / 3-hydroxybutyryl-CoA epimerase: CKA81_14630.
(28) Acetoacetyl-CoA <=> Acetyl-CoA. 2 Acetyl-CoA <=> CoA + Acetoacetyl-CoA (R00238, EC 2.3.1.9). Catalysed by acetyl-CoA C-acetyltransferase: CKA81_00350, CKA81_06275, CKA81_09240, CKA81_12795, CKA81_14145, CKA81_14635.

[Further reactions]
- Hexadecanoic acid <=> Palmitoyl-CoA. ATP + Hexadecanoic acid + CoA <=> AMP + Palmitoyl-CoA + Diphosphate (R01280, EC 6.2.1.3). Catalysed by long-chain-fatty-acid---CoA ligase: CKA81_05005, CKA81_14620.
- (S)-3-Hydroxybutanoyl-CoA <=> (R)-3-Hydroxybutanoyl-CoA (R03276, EC 5.1.2.3). Catalysed by 3-hydroxyacyl-CoA dehydrogenase / enoyl-CoA hydratase / 3-hydroxybutyryl-CoA epimerase: CKA81_14630.
- Primary alcohol <=> Aldehyde. Primary alcohol + NAD+ <=> Aldehyde + NADH + H+ (R00623, EC 1.1.1.1). Catalysed by alcohol dehydrogenase, propanol-preferring: CKA81_01400.
- Aldehyde <=> Fatty acid. Aldehyde + NAD+ + H2O <=> Fatty acid + NADH + H+ (R00631, EC 1.2.1.3). Catalysed by aldehyde dehydrogenase (NAD+): CKA81_00975.

[Modules complete in this genome]
- beta-Oxidation, acyl-CoA synthesis (M00086)
- beta-Oxidation (M00087)
